MapMan bin: Carbohydrate metabolism > nucleotide sugar biosynthesis > nucleotide rhamnose biosynthesis > dTDP-rhamnose synthase (NRS-ER)
Species: Avicennia marina
Database: MapMan bin assignment (PLAZA 5.0)
Identifier: 3.13.6.2
Parent bin: Carbohydrate metabolism > nucleotide sugar biosynthesis > nucleotide rhamnose biosynthesis

Genes assigned to this bin (2):
- MSTRG.13812
- MSTRG.1903
